Organism: Halomonas caseinilytica. Proteins placed by automatic annotation (unreviewed entries).

Sub-pathway: L-valine from pyruvate
Step 1 of 4: acetolactate synthase (EC 2.2.1.6). Genes: SAMN05192556_1116 (A0A1M6ZJZ4), SAMN05192556_1115 (A0A1M6ZJZ7)
  2 pyruvate + H(+) = (2S)-2-acetolactate + CO2 [RHEA:25249]
Step 2 of 4: ketol-acid reductoisomerase (NADP(+)) (EC 1.1.1.86); ketol-acid reductoisomerase [NAD(P)(+)] (EC 1.1.1.383). Genes: ilvC (SAMN05192556_1112, A0A1M6ZJB1)
  (2R)-2,3-dihydroxy-3-methylbutanoate + NADP(+) = (2S)-2-acetolactate + NADPH + H(+) [RHEA:22068]
  (2R,3R)-2,3-dihydroxy-3-methylpentanoate + NADP(+) = (S)-2-ethyl-2-hydroxy-3-oxobutanoate + NADPH + H(+) [RHEA:13493]
Step 3 of 4: dihydroxy-acid dehydratase (EC 4.2.1.9). Genes: ilvD (SAMN05192556_10375, A0A1M6SPQ3)
  (2R)-2,3-dihydroxy-3-methylbutanoate = 3-methyl-2-oxobutanoate + H2O [RHEA:24809]
  (2R,3R)-2,3-dihydroxy-3-methylpentanoate = (S)-3-methyl-2-oxopentanoate + H2O [RHEA:27694]
Step 3 of 4: dihydroxy-acid dehydratase (EC 4.2.1.9). Genes: ilvD (SAMN05192556_10570, A0A1M6V2D9)
  (2R,3R)-2,3-dihydroxy-3-methylpentanoate = (S)-3-methyl-2-oxopentanoate + H2O [RHEA:27694]
  (2R)-2,3-dihydroxy-3-methylbutanoate = 3-methyl-2-oxobutanoate + H2O [RHEA:24809]
Step 4 of 4: branched-chain-amino-acid transaminase (EC 2.6.1.42). Genes: SAMN05192556_105244 (A0A1M6VLX2)
  L-leucine + 2-oxoglutarate = 4-methyl-2-oxopentanoate + L-glutamate [RHEA:18321]
  L-isoleucine + 2-oxoglutarate = (S)-3-methyl-2-oxopentanoate + L-glutamate [RHEA:24801]
  L-valine + 2-oxoglutarate = 3-methyl-2-oxobutanoate + L-glutamate [RHEA:24813]

Pathway: L-valine biosynthesis (amino-acid biosynthesis) in Halomonas caseinilytica.
